Protein lipoylation via endogenous pathway in Trypanosoma cruzi marinkellei

Class: Protein modification. Proteins placed by automatic annotation (unreviewed entries).

Sub-pathway: protein N(6)-(lipoyl)lysine from octanoyl-[acyl-carrier-protein]
Step 2 of 2: lipoyl synthase (EC 2.8.1.8). Genes: MOQ_004765 (K2NR44)
  [[Fe-S] cluster scaffold protein carrying a second [4Fe-4S](2+) cluster] + N(6)-octanoyl-L-lysyl-[protein] + 2 oxidized [2Fe-2S]-[ferredoxin] + 2 S-adenosyl-L-methionine + 4 H(+) = [[Fe-S] cluster scaffold protein] + N(6)-[(R)-dihydrolipoyl]-L-lysyl-[protein] + 4 Fe(3+) + 2 hydrogen sulfide + 2 5'-deoxyadenosine + 2 L-methionine + 2 reduced [2Fe-2S]-[ferredoxin] [RHEA:16585]

Not placed at a step:
Other members. Genes: MOQ_007802 (K2NHN5)
